Organism: Triticum dicoccoides
Source: MapMan bin assignment (PLAZA 5.0)

Light (84):
LOC119267286 LOC119267389 LOC119275148 LOC119276659 LOC119278108 LOC119285266 LOC119285499 LOC119286796 LOC119286860 LOC119287482 LOC119291119 LOC119291617 LOC119294858 LOC119294921 LOC119302246 LOC119303890 LOC119309231 LOC119311067 LOC119312586 LOC119316934 LOC119317171 LOC119322215 LOC119322352 LOC119331663 LOC119338045
LOC119340392 LOC119349634 LOC119354856 LOC119355084 LOC119355205 LOC119363984 LOC119364211 LOC119365974 TRIDC1AG011790 TRIDC1AG060430 TRIDC1BG040130 TRIDC2AG035600 TRIDC2AG039770 TRIDC2AG046720 TRIDC2BG039540 TRIDC2BG042830 TRIDC2BG047150 TRIDC2BG049420 TRIDC3AG059850 TRIDC3BG018200 TRIDC3BG020970 TRIDC3BG047690 TRIDC4AG001570 TRIDC4AG025480 TRIDC4BG027180
TRIDC4BG031850 TRIDC5AG026040 TRIDC5AG026630 TRIDC5AG032000 TRIDC5AG039180 TRIDC5AG041960 TRIDC5AG057090 TRIDC5AG060800 TRIDC5BG009110 TRIDC5BG027180 TRIDC5BG041520 TRIDC5BG045910 TRIDC5BG059120 TRIDC5BG061100 TRIDC5BG064860 TRIDC6AG016070 TRIDC6AG021300 TRIDC6AG026000 TRIDC6AG048850 TRIDC6BG027100 TRIDC6BG032200 TRIDC6BG034540 TRIDC6BG057160 TRIDC7AG026690 TRIDC7AG033130
TRIDC7AG034390 TRIDC7AG056190 TRIDC7AG060210 TRIDC7AG069360 TRIDC7BG017260 TRIDC7BG048500 TRIDC7BG053210 TRIDC7BG062120 TRIDC7BG063800

Symbiont (61):
- TRIDC4BG054710
- TRIDC3AG055860
- LOC119288094 (protein CYCLOPS-like)
- LOC119284641 (glycerol-3-phosphate acyltransferase RAM2-like)
- TRIDC1BG023680
- TRIDC5AG033070
- TRIDC2AG011200
- LOC119294546 (protein VAPYRIN-like)
- TRIDC5BG033730
- LOC119288731 (protein NODULATION SIGNALING PATHWAY 2-like)
- LOC119267683 (putative E3 ubiquitin-protein ligase LIN)
- TRIDC4BG041760
- TRIDC4AG039020
- TRIDC6AG057870
- TRIDC5AG070820
- TRIDC5AG032100
- LOC119321816 (protein LYK5-like)
- LOC119268695 (ABC transporter G family member STR2-like)
- TRIDC3BG062610
- LOC119275604 (protein NLP3-like)
- TRIDC6BG029530
- LOC119287433 (probable ion channel POLLUX)
- LOC119281408 (probable leucine-rich repeat receptor-like protein kinase At1g68400)
- LOC119364765 (protein NLP2-like)
- TRIDC6AG024210
- TRIDC5BG034830
- TRIDC3BG061280
- TRIDC4BG002220
- TRIDC2BG070230
- LOC119326730 (AP2-like ethylene-responsive transcription factor At1g79700)
- LOC119276616 (ABC transporter G family member STR2-like)
- LOC119269738 (probable ion channel POLLUX)
- LOC119310493 (AP2-like ethylene-responsive transcription factor At1g79700)
- LOC119291523 (glycerol-3-phosphate acyltransferase RAM2-like)
- TRIDC7AG011180
- TRIDC4BG010290
- LOC119303893 (uncharacterized LOC119303893)
- LOC119355600 (protein NLP2-like)
- LOC119334738 (protein CYCLOPS-like)
- TRIDC3AG037470
- LOC119267728 (protein NLP3-like)
- TRIDC2BG013750
- LOC119275551 (putative E3 ubiquitin-protein ligase LIN)
- TRIDC1BG051680
- LOC119302814 (protein NLP1-like)
- LOC119289289 (inorganic phosphate transporter 1-11-like)
- LOC119293751 (protein NODULATION SIGNALING PATHWAY 2-like)
- LOC119286593 (protein NLP2-like)
- LOC119288678 (serine/threonine receptor-like kinase NFP)
- TRIDC1AG020850
- LOC119267084 (putative ion channel POLLUX-like 2)
- LOC119272722 (GRAS family protein RAD1-like)
- LOC119289285 (protein VAPYRIN-like)
- TRIDC4AG057670
- TRIDC4AG051610
- TRIDC5BG055240
- TRIDC5BG079100
- LOC119367596 (ethylene-responsive transcription factor ERN1-like)
- LOC119279786 (GRAS family protein RAD1-like)
- TRIDC2AG023680
- LOC119295169 (protein NLP2-like)

Virus (34):
- TRIDC6BG052710
- TRIDC2BG079450
- TRIDC6AG059110
- TRIDC6AG045090
- TRIDC7AG025600
- TRIDC1AG032120
- TRIDC2AG036010
- TRIDC6BG069950
- TRIDC4BG057520
- LOC119317447 (tobamovirus multiplication protein 3-like)
- LOC119323395 (ADP-ribosylation factor-like protein 8c)
- LOC119329893 (tobamovirus multiplication protein 2A-like)
- TRIDC1BG035960
- LOC119363841 (protein ESSENTIAL FOR POTEXVIRUS ACCUMULATION 1-like)
- TRIDC1BG068550
- LOC119330807 (protein BTR1-like)
- TRIDC1BG037510
- TRIDC5AG072970
- TRIDC7BG075210
- TRIDC6AG006970
- TRIDC7AG078420
- TRIDC7AG064120
- TRIDC2BG041480
- TRIDC6AG036770
- TRIDC4BG044990
- TRIDC4AG006240
- TRIDC7BG075110
- TRIDC2BG058490
- TRIDC6BG009950
- LOC119317770 (ADP-ribosylation factor-like protein 8c)
- TRIDC7BG016040
- TRIDC6BG046870
- LOC119267329 (tobamovirus multiplication protein 2A-like)
- LOC119354639 (protein ESSENTIAL FOR POTEXVIRUS ACCUMULATION 1-like)

Multi-stress (1):
TRIDC1AG017260

Carbon dioxide (6):
TRIDC3AG034530, LOC119327691, TRIDC6AG024780, TRIDC7BG046810, TRIDC1AG061210, TRIDC6BG030200

Gravity (20):
- LOC119270649 (PH, RCC1 and FYVE domains-containing protein 1-like)
- LOC119272290 (chaperone protein dnaJ 15-like)
- LOC119278858 (PH, RCC1 and FYVE domains-containing protein 1-like)
- LOC119295528 (protein SCARECROW 2-like)
- LOC119305586 (uncharacterized LOC119305586)
- LOC119308436 (protein SCARECROW 2-like)
- LOC119316129 (PH, RCC1 and FYVE domains-containing protein 1-like)
- LOC119317894 (chaperone protein dnaJ 16-like)
- LOC119318674 (protein LAZY 1-like)
- LOC119321766 (protein LAZY 1-like)
- LOC119330157 (chaperone protein dnaJ 16-like)
- LOC119337722 (chaperone protein dnaJ 16-like)
- LOC119354024 (protein SHORT-ROOT 1)
- LOC119358665 (PH, RCC1 and FYVE domains-containing protein 1-like)
- LOC119363162 (protein SHORT-ROOT 1-like)
- TRIDC1AG038190
- TRIDC1BG043440
- TRIDC4AG030480
- TRIDC5AG024190
- TRIDC6BG054410

Temperature (46):
LOC119268870, LOC119269134, LOC119276826, LOC119277123, LOC119285499, LOC119289177, LOC119299138, LOC119299333, LOC119304350, LOC119307401, LOC119315770, LOC119323288, LOC119324571, LOC119330699, LOC119331586, LOC119336143, LOC119340171, LOC119349029, LOC119353598, LOC119356493, LOC119364865, LOC119365689, TRIDC1AG039170, TRIDC1AG039200, TRIDC1AG050270,
TRIDC1BG044550, TRIDC1BG044560, TRIDC2AG018070, TRIDC2AG052800, TRIDC2AG063050, TRIDC2BG021800, TRIDC2BG047420, TRIDC2BG066900, TRIDC3AG062540, TRIDC3BG066960, TRIDC3BG066970, TRIDC3BG070190, TRIDC4AG048720, TRIDC4BG008060, TRIDC4BG031850, TRIDC5AG057520, TRIDC5BG061650, TRIDC6AG008520, TRIDC6AG020100, TRIDC6BG012830, TRIDC6BG026060

Drought (3):
LOC119323229, TRIDC6AG014210, LOC119320382

Salinity (24):
TRIDC1BG004810, TRIDC1BG048280, TRIDC5AG039540, TRIDC3AG031000, LOC119268158, TRIDC7AG055230, LOC119286923, LOC119266682, TRIDC1AG042530, TRIDC3BG058340, TRIDC3AG051630, LOC119337611, LOC119344279, TRIDC3BG039300, LOC119310492, TRIDC7AG052710, TRIDC2AG003640, TRIDC5BG010670, LOC119279828, SOS4, TRIDC3AG034870, LOC119274391, LOC119294785, TRIDC2AG016400

Toxic compounds (59):
- LOC119266974 (metallothionein-like protein 1)
- LOC119270776 (metallothionein-like protein 2C)
- LOC119285335 (protein IN2-1 homolog B-like)
- LOC119286084 (metallothionein-like protein 1)
- LOC119290755 (protein IN2-1 homolog B-like)
- LOC119291823 (EC protein III)
- LOC119295891 (metallothionein-like protein 1)
- LOC119295967 (metallothionein-like protein 1)
- LOC119306570 (metallothionein-like protein 1)
- LOC119306615 (metallothionein-like protein 1)
- LOC119315114 (thiosulfate sulfurtransferase 18-like)
- LOC119318832 (thiosulfate sulfurtransferase 16, chloroplastic-like)
- LOC119319178 (thiosulfate sulfurtransferase 18-like)
- LOC119319197 (thiosulfate sulfurtransferase 16, chloroplastic-like)
- LOC119323823 (thiosulfate sulfurtransferase 18-like)
- LOC119324266 (thiosulfate sulfurtransferase 16, chloroplastic-like)
- LOC119326078 (thiosulfate sulfurtransferase 16, chloroplastic-like)
- LOC119326181 (thiosulfate sulfurtransferase 16, chloroplastic-like)
- LOC119326284 (thiosulfate sulfurtransferase 16, chloroplastic-like)
- LOC119327379 (protein IN2-1 homolog B-like)
- LOC119328312 (metallothionein-like protein 1)
- LOC119329718 (thiosulfate sulfurtransferase 18-like)
- LOC119338394 (arsenate reductase 2.1-like)
- LOC119340999 (thiosulfate sulfurtransferase 16, chloroplastic-like)
- LOC119349608 (ABC transporter C family member 2-like)
- LOC119356500 (ABC transporter C family member 2-like)
- TRIDC1AG003730
- TRIDC1AG014000
- TRIDC1AG031080
- TRIDC1AG033960
- TRIDC1BG004490
- TRIDC1BG036170
- TRIDC1BG039430
- TRIDC1BG039480
- TRIDC3AG017120
- TRIDC3AG075200
- TRIDC3AG075260
- TRIDC3AG075290
- TRIDC3AG075300
- TRIDC3BG012770
- TRIDC3BG022540
- TRIDC3BG086540
- TRIDC3BG086620
- TRIDC3BG086630
- TRIDC4AG014160
- TRIDC4AG014200
- TRIDC4BG022240
- TRIDC4BG035880
- TRIDC5AG077190
- TRIDC5BG075760
- TRIDC6BG001320
- TRIDC7AG024570
- TRIDC7AG075950
- TRIDC7AG076020
- TRIDC7BG008050
- TRIDC7BG015100
- TRIDC7BG065530
- TRIDC7BG065560
- TRIDC7BG072630

Damage (4):
- LOC119329658 (receptor-like protein kinase)
- LOC119338455 (receptor-like protein kinase)
- LOC119340929 (receptor-like protein kinase)
- TRIDC5AG025820

Pathogen (190):
TRIDC1BG008670, LOC119364119, TRIDC5BG054980, LOC119348764, TRIDC5AG032580, LOC119335708, TRIDC6AG021990, LOC119354937, LOC119281003, LOC119272859, TRIDC2AG041380, LOC119298371, LOC119297788, TRIDC7BG016670, TRIDC1AG045770, LOC119304005, LOC119358728, LOC119312530, TRIDC5AG059900, LOC119340645, TRIDC3AG075040, LOC119340983, TRIDC3BG070230, LOC119307862, TRIDC7BG053510,
TRIDC7BG025660, TRIDC4BG051020, LOC119294216, LOC119358104, LOC119324428, LOC119348674, TRIDC6BG058630, LOC119358142, LOC119310926, LOC119303973, TRIDC1AG030750, TRIDC6BG068830, LOC119299494, LOC119274520, TRIDC5AG013790, TRIDC5AG071280, TRIDC3BG086430, LOC119301343, LOC119267734, LOC119308523, TRIDC6BG027710, LOC119329279, LOC119355357, TRIDC2AG073580, TRIDC4AG034280,
TRIDC6AG061330, LOC119340169, LOC119293707, TRIDC4BG015550, TRIDC6BG068950, LOC119270287, TRIDC3BG073210, TRIDC5AG013760, LOC119315676, LOC119282086, TRIDC5BG047080, LOC119296359, TRIDC2BG063230, LOC119365677, TRIDC5AG050740, TRIDC6BG017020, TRIDC5AG041560, LOC119318607, LOC119312574, TRIDC1BG067990, LOC119285460, LOC119303878, LOC119277267, LOC119362182, TRIDC5BG045440,
TRIDC4BG051030, TRIDC7BG038710, LOC119305766, LOC119356487, LOC119303971, TRIDC6AG011130, LOC119323660, TRIDC6AG032970, TRIDC5AG059820, TRIDC7AG002040, LOC119285273, TRIDC2BG027480, TRIDC2AG023240, TRIDC2BG082830, TRIDC7AG001960, LOC119278433, LOC119267896, LOC119298465, LOC119282023, LOC119275746, LOC119361771, TRIDC3BG017420, TRIDC2AG022990, LOC119303823, LOC119363269,
TRIDC5BG015920, TRIDC3BG057770, LOC119269329, TRIDC2BG082820, TRIDC6BG039350, LOC119331989, LOC119366941, TRIDC3AG062620, TRIDC5BG015880, TRIDC1BG008720, LOC119353098, TRIDC2AG075750, TRIDC5AG041570, LOC119356148, LOC119305992, TRIDC1BG002300, TRIDC1BG036260, TRIDC1BG008740, LOC119356998, LOC119273003, TRIDC2BG080270, TRIDC5AG013750, LOC119352930, TRIDC3AG051200, LOC119336464,
LOC119368052, LOC119314695, LOC119287404, LOC119273160, TRIDC3BG054230, LOC119307612, TRIDC4BG054520, TRIDC6AG030410, LOC119278984, LOC119310929, LOC119325307, LOC119291889, LOC119272205, TRIDC5BG064080, TRIDC7AG033320, LOC119326641, LOC119361782, TRIDC3AG050070, LOC119338821, LOC119291860, TRIDC4BG050400, LOC119364381, LOC119324770, LOC119358727, TRIDC2AG045430,
TRIDC2BG005690, TRIDC3AG062630, LOC119353386, LOC119312846, TRIDC5BG034420, LOC119283709, LOC119362523, LOC119272860, LOC119266757, TRIDC4BG055300, LOC119331349, LOC119354084, LOC119364073, LOC119284547, LOC119270303, TRIDC3AG012960, LOC119290830, TRIDC6BG052650, LOC119303364, TRIDC3BG054200, TRIDC7AG025030, TRIDC4BG054510, LOC119269331, LOC119299284, LOC119277450,
LOC119316892, TRIDC5AG019870, TRIDC6AG021010, TRIDC1AG001460, LOC119275889, TRIDC5AG043150, LOC119318554, LOC119358766, LOC119331075, TRIDC6BG068800, LOC119314014, LOC119366622, TRIDC5BG015890, LOC119339863, LOC119285536

MapMan bin: External stimuli response
Identifier: 26
Child terms with annotated genes: External stimuli response > light (84); External stimuli response > symbiont (61); External stimuli response > virus (34); External stimuli response > multi-stress (1); External stimuli response > carbon dioxide (6); External stimuli response > gravity (20); External stimuli response > temperature (46); External stimuli response > drought (3); External stimuli response > salinity (24); External stimuli response > toxic compounds (59); External stimuli response > damage (4); External stimuli response > pathogen (190)
